A KEGG organism pathway
Organism: Borreliella garinii CIP 103362 (Prokaryotes > Bacteria > Spirochaetota > Borreliella)
Genes are placed on KEGG's reference pathway by orthology. The organism may not use every step.

[Genes]
- BLA33_03310: D-alanine--D-alanine ligase [K01921; EC 6.3.2.4]
- BLA33_03500: alanine racemase [K01775; EC 5.1.1.1]
- BLA33_02775: UDP-N-acetylmuramoyl-tripeptide--D-alanyl-D-alanine ligase [K01929; EC 6.3.2.10]
- BLA33_02780: phospho-N-acetylmuramoyl-pentapeptide-transferase [K01000; EC 2.7.8.13]
- BLA33_00395: undecaprenyldiphospho-muramoylpentapeptide beta-N-acetylglucosaminyltransferase [K02563; EC 2.4.1.227]
- BLA33_01360: D-alanyl-D-alanine carboxypeptidase [K07260; EC 3.4.17.14]

Name of this pathway: Vancomycin resistance - Borreliella garinii CIP 103362
KEGG pathway bgc01502
Class: Human Diseases > Drug resistance: antimicrobial
